One subsystem of Gut microbiome atlas model msp_0594, a genome-scale metabolic model of Phascolarctobacterium sp. CAG:266 (metagenomic species pangenome msp_0594): 5 reactions.
The model file names no subsystems; reactions are grouped by the subsystem or pathway that their identifiers have in BiGG, VMH, KEGG or MetaCyc, so a group may be only a fragment of its pathway.

1. 1D-myo-Inositol 3-phosphate phosphahydrolase, EC 3.1.3.25
   H2O + Inositol 3-phosphate => Phosphate + H+ + L-Inositol  (cytosol)

2. dTTP:alpha-D-glucose-1-phosphate thymidylyltransferase, EC 2.7.7.24, 2.7.7.33
   Glucose-1-phosphate + TTP <=> PPi + dTDPglucose  (cytosol)

3. dTDPglucose 4,6-hydro-lyase, EC 4.2.1.46
   dTDPglucose => H2O + dTDP-4-oxo-6-deoxy-D-glucose  (cytosol)

4. dTDP-4-dehydro-6-deoxy-D-glucose 3,5-epimerase, EC 5.1.3.13
   dTDP-4-oxo-6-deoxy-D-glucose <=> dTDP-4-oxo-L-rhamnose  (cytosol)

5. dTDP-6-deoxy-L-mannose:NADP+ 4-oxidoreductase, EC 1.1.1.133
   NADPH + H+ + dTDP-4-oxo-L-rhamnose => NADP + dTDP-rhamnose  (cytosol)

Subsystem: Streptomycin biosynthesis